# Protein homeostasis > proteolysis > cysteine-type peptidase activities > C97-class peptidase (PPPDE)

Organism: Trifolium pratense
Source: MapMan bin assignment (PLAZA 5.0)

Genes assigned to this bin (12):
- TPR.G21942
- TPR.G18612
- TPR.G29750
- TPR.G7750
- TPR.G1721
- TPR.G22658
- TPR.G33499
- TPR.G29729
- TPR.G37650
- TPR.G9029
- TPR.G3135
- TPR.G10712

Identifier: 19.4.1.7
Parent bin: Protein homeostasis > proteolysis > cysteine-type peptidase activities
